Tricarboxylic acid cycle in Paenibacillus flagellatus

Class: Carbohydrate metabolism. Proteins placed by automatic annotation (unreviewed entries).

Sub-pathway: (S)-malate from fumarate
Step 1 of 1: fumarate hydratase (EC 4.2.1.2). Genes: fumC (DLM86_23695, A0A2V5JYE5)
  (S)-malate = fumarate + H2O [RHEA:12460]

Sub-pathway: oxaloacetate from (S)-malate (quinone route)
Step 1 of 1: malate dehydrogenase (quinone) (EC 1.1.5.4). Genes: mqo (DLM86_19985, A0A2V5K3P2)
  (S)-malate + a quinone = a quinol + oxaloacetate [RHEA:46012]

Sub-pathway: isocitrate from oxaloacetate
Step 1 of 2: citrate synthase (unknown stereospecificity) (EC 2.3.3.16); citrate (Si)-synthase (EC 2.3.3.1). Genes: DLM86_00690 (A0A2V5KC07)
  oxaloacetate + acetyl-CoA + H2O = citrate + CoA + H(+) [RHEA:16845]
Step 2 of 2: aconitate hydratase (EC 4.2.1.3); 2-methylisocitrate dehydratase (EC 4.2.1.99). Genes: acnA (DLM86_28215, A0A2V5JVE2)
  citrate = D-threo-isocitrate [RHEA:10336]
  (2S,3R)-3-hydroxybutane-1,2,3-tricarboxylate = 2-methyl-cis-aconitate + H2O [RHEA:17941]

Sub-pathway: succinate from succinyl-CoA (ligase route)
Step 1 of 1: succinate--CoA ligase (ADP-forming) (EC 6.2.1.5); succinate--CoA ligase (GDP-forming) (EC 6.2.1.4). Genes: sucC (DLM86_29355, A0A2V5JUL1), sucD (DLM86_29360, A0A2V5KPE6)
  succinate + ATP + CoA = succinyl-CoA + ADP + phosphate [RHEA:17661]
  GTP + succinate + CoA = succinyl-CoA + GDP + phosphate [RHEA:22120]
